A KEGG organism pathway
Organism: Coxiella-like endosymbiont of Amblyomma americanum (Prokaryotes > Bacteria > other Gammaproteobacteria > unclassified Coxiellaceae)
Genes are placed on KEGG's reference pathway by orthology. The organism may not use every step.
Only part of this genome's gene assignments is listed here.

Genes:
ligA (B1F76_02875): DNA ligase (NAD+) [K01972; EC 6.5.1.2]
B1F76_02230: DNA polymerase III subunit alpha [K02337; EC 2.7.7.7]
B1F76_01845: DNA polymerase III subunit epsilon [K02342; EC 2.7.7.7]

This pathway is Mismatch repair - Coxiella-like endosymbiont of Amblyomma americanum.
KEGG pathway ceq03430
Class: Genetic Information Processing > Replication and repair
